Pathway: Peptidoglycan biosynthesis - Amycolatopsis japonica
KEGG pathway aja00550
Organism: Amycolatopsis japonica (Prokaryotes > Bacteria > Actinomycetota > Amycolatopsis)
Genes are placed on KEGG's reference pathway by orthology. The organism may not use every step.
Class: Metabolism > Glycan biosynthesis and metabolism

[Reactions]
* UDP-N-acetyl-alpha-D-glucosamine => UDP-N-acetyl-3-(1-carboxyvinyl)-D-glucosamine. Phosphoenolpyruvate + UDP-N-acetyl-alpha-D-glucosamine <=> UDP-N-acetyl-3-(1-carboxyvinyl)-D-glucosamine + Orthophosphate (R00660, EC 2.5.1.7). Catalysed by UDP-N-acetylglucosamine 1-carboxyvinyltransferase: murA (AJAP_06185).
* UDP-N-acetyl-3-(1-carboxyvinyl)-D-glucosamine => UDP-N-acetylmuramate. UDP-N-acetylmuramate + NAD+ <=> UDP-N-acetyl-3-(1-carboxyvinyl)-D-glucosamine + NADH + H+ (R03191, EC 1.3.1.98). Catalysed by UDP-N-acetylmuramate dehydrogenase: murB (AJAP_37360).
* UDP-N-acetylmuramate => UDP-N-acetylmuramoyl-L-alanine. ATP + UDP-N-acetylmuramate + L-Alanine <=> ADP + Orthophosphate + UDP-N-acetylmuramoyl-L-alanine (R03193, EC 6.3.2.8). Catalysed by UDP-N-acetylmuramate--alanine ligase: murC (AJAP_27350).
* UDP-N-acetylmuramoyl-L-alanine => UDP-N-acetylmuramoyl-L-alanyl-D-glutamate. ATP + UDP-N-acetylmuramoyl-L-alanine + D-Glutamate <=> ADP + Orthophosphate + UDP-N-acetylmuramoyl-L-alanyl-D-glutamate (R02783, EC 6.3.2.9). Catalysed by UDP-N-acetylmuramoylalanine--D-glutamate ligase: murD (AJAP_27365).
* UDP-N-acetylmuramoyl-L-alanyl-gamma-D-glutamyl-L-lysine + D-Alanyl-D-alanine => UDPMurNAc(oyl-L-Ala-D-gamma-Glu-L-Lys-D-Ala-D-Ala). ATP + UDP-N-acetylmuramoyl-L-alanyl-gamma-D-glutamyl-L-lysine + D-Alanyl-D-alanine <=> ADP + Orthophosphate + UDPMurNAc(oyl-L-Ala-D-gamma-Glu-L-Lys-D-Ala-D-Ala) (R04573, EC 6.3.2.10). Catalysed by UDP-N-acetylmuramoyl-tripeptide--D-alanyl-D-alanine ligase: murF (AJAP_27375).
* UDPMurNAc(oyl-L-Ala-D-gamma-Glu-L-Lys-D-Ala-D-Ala) + di-trans,poly-cis-Undecaprenyl phosphate => MurAc(oyl-L-Ala-D-gamma-Glu-L-Lys-D-Ala-D-Ala)-diphospho-undecaprenol. UDPMurNAc(oyl-L-Ala-D-gamma-Glu-L-Lys-D-Ala-D-Ala) + di-trans,poly-cis-Undecaprenyl phosphate <=> UMP + MurAc(oyl-L-Ala-D-gamma-Glu-L-Lys-D-Ala-D-Ala)-diphospho-undecaprenol (R05629, EC 2.7.8.13). Catalysed by phospho-N-acetylmuramoyl-pentapeptide-transferase: mraY (AJAP_27370).
* MurAc(oyl-L-Ala-D-gamma-Glu-L-Lys-D-Ala-D-Ala)-diphospho-undecaprenol => Undecaprenyl-diphospho-N-acetylmuramoyl-(N-acetylglucosamine)-L-alanyl-gamma-D-glutamyl-L-lysyl-D-alanyl-D-alanine. MurAc(oyl-L-Ala-D-gamma-Glu-L-Lys-D-Ala-D-Ala)-diphospho-undecaprenol + UDP-N-acetyl-alpha-D-glucosamine <=> Undecaprenyl-diphospho-N-acetylmuramoyl-(N-acetylglucosamine)-L-alanyl-gamma-D-glutamyl-L-lysyl-D-alanyl-D-alanine + UDP (R05662, EC 2.4.1.227). Catalysed by UDP-N-acetylglucosamine--N-acetylmuramyl-(pentapeptide) pyrophosphoryl-undecaprenol N-acetylglucosamine transferase: murG (AJAP_27355).
* UDP-N-acetylmuramoyl-L-alanyl-D-glutamate => UDP-N-acetylmuramoyl-L-alanyl-gamma-D-glutamyl-meso-2,6-diaminopimelate. ATP + UDP-N-acetylmuramoyl-L-alanyl-D-glutamate + meso-2,6-Diaminoheptanedioate <=> ADP + Orthophosphate + UDP-N-acetylmuramoyl-L-alanyl-gamma-D-glutamyl-meso-2,6-diaminopimelate (R02788, EC 6.3.2.13). Catalysed by UDP-N-acetylmuramoyl-L-alanyl-D-glutamate--2,6-diaminopimelate ligase: murE (AJAP_27380).
* UDP-N-acetylmuramoyl-L-alanyl-gamma-D-glutamyl-meso-2,6-diaminopimelate + D-Alanyl-D-alanine => UDP-N-acetylmuramoyl-L-alanyl-D-glutamyl-6-carboxy-L-lysyl-D-alanyl-D-alanine. ATP + UDP-N-acetylmuramoyl-L-alanyl-gamma-D-glutamyl-meso-2,6-diaminopimelate + D-Alanyl-D-alanine <=> ADP + Orthophosphate + UDP-N-acetylmuramoyl-L-alanyl-D-glutamyl-6-carboxy-L-lysyl-D-alanyl-D-alanine (R04617, EC 6.3.2.10). Catalysed by UDP-N-acetylmuramoyl-tripeptide--D-alanyl-D-alanine ligase: murF.
* UDP-N-acetylmuramoyl-L-alanyl-D-glutamyl-6-carboxy-L-lysyl-D-alanyl-D-alanine + di-trans,poly-cis-Undecaprenyl phosphate => Undecaprenyl-diphospho-N-acetylmuramoyl-L-alanyl-D-glutamyl-meso-2,6-diaminopimeloyl-D-alanyl-D-alanine. UDP-N-acetylmuramoyl-L-alanyl-D-glutamyl-6-carboxy-L-lysyl-D-alanyl-D-alanine + di-trans,poly-cis-Undecaprenyl phosphate <=> UMP + Undecaprenyl-diphospho-N-acetylmuramoyl-L-alanyl-D-glutamyl-meso-2,6-diaminopimeloyl-D-alanyl-D-alanine (R05630, EC 2.7.8.13). Catalysed by phospho-N-acetylmuramoyl-pentapeptide-transferase: mraY.
* Undecaprenyl-diphospho-N-acetylmuramoyl-L-alanyl-D-glutamyl-meso-2,6-diaminopimeloyl-D-alanyl-D-alanine => Undecaprenyl-diphospho-N-acetylmuramoyl-(N-acetylglucosamine)-L-alanyl-D-glutamyl-meso-2,6-diaminopimeloyl-D-alanyl-D-alanine. Undecaprenyl-diphospho-N-acetylmuramoyl-L-alanyl-D-glutamyl-meso-2,6-diaminopimeloyl-D-alanyl-D-alanine + UDP-N-acetyl-alpha-D-glucosamine <=> Undecaprenyl-diphospho-N-acetylmuramoyl-(N-acetylglucosamine)-L-alanyl-D-glutamyl-meso-2,6-diaminopimeloyl-D-alanyl-D-alanine + UDP (R05032, EC 2.4.1.227). Catalysed by UDP-N-acetylglucosamine--N-acetylmuramyl-(pentapeptide) pyrophosphoryl-undecaprenol N-acetylglucosamine transferase: murG.
* UDP-N-acetyl-3-(1-carboxyvinyl)-D-glucosamine => UDP-N-acetylmuramate. UDP-N-acetylmuramate + NADP+ <=> UDP-N-acetyl-3-(1-carboxyvinyl)-D-glucosamine + NADPH + H+ (R03192, EC 1.3.1.98). Catalysed by UDP-N-acetylmuramate dehydrogenase: murB.
* D-Alanine <=> D-Alanyl-D-alanine. ATP + 2 D-Alanine <=> ADP + Orthophosphate + D-Alanyl-D-alanine (R01150, EC 6.3.2.4). Catalysed by D-alanine-D-alanine ligase: ddl (AJAP_42275).
* trans,trans-Farnesyl diphosphate => di-trans,poly-cis-Undecaprenyl diphosphate. trans,trans-Farnesyl diphosphate + 8 Isopentenyl diphosphate <=> di-trans,poly-cis-Undecaprenyl diphosphate + 8 Diphosphate (R06447, EC 2.5.1.31). Catalysed by undecaprenyl diphosphate synthase: uppS2 (AJAP_29070).
* di-trans,poly-cis-Undecaprenyl diphosphate => di-trans,poly-cis-Undecaprenyl phosphate. di-trans,poly-cis-Undecaprenyl diphosphate + H2O <=> di-trans,poly-cis-Undecaprenyl phosphate + Orthophosphate (R05627, EC 3.6.1.27). Catalysed by undecaprenyl-diphosphatase: uppP (AJAP_18360).

[Other genes on the map]
* rodA (AJAP_00250): Putative FtsW-like protein [K03588; EC 2.4.99.28]
* AJAP_27360: Conserved putative membrane protein [K03588; EC 2.4.99.28]
* AJAP_27385: penicillin-binding protein 2 [K03587; EC 3.4.16.4]
* pbpA (AJAP_00245): Penicillin-binding protein [K05364]
* AJAP_35320: Conserved putative secreted protein [K07258; EC 3.4.16.4]
* AJAP_39340: Conserved putative membrane protein [K07259; EC 3.4.16.4, 3.4.21.-]
* AJAP_25730: Conserved putative membrane protein [K07260; EC 3.4.17.14]
